Pyridoxal 5'-phosphate salvage in Pseudorhizobium banfieldiae

Class: Cofactor metabolism. Proteins placed by automatic annotation (unreviewed entries).

Sub-pathway: pyridoxal 5'-phosphate from pyridoxine 5'-phosphate
Step 1 of 1: pyridoxal 5'-phosphate synthase (EC 1.4.3.5). Genes: pdxH (NT26_0509, L0NAZ1)
  pyridoxine 5'-phosphate + O2 = pyridoxal 5'-phosphate + H2O2 [RHEA:15149]
  pyridoxamine 5'-phosphate + O2 + H2O = pyridoxal 5'-phosphate + H2O2 + NH4(+) [RHEA:15817]
